Organism: Stylonychia lemnae. Proteins placed by automatic annotation (unreviewed entries).

Member: alkylglycerone-phosphate synthase (EC 2.5.1.26). Genes: Contig2285.g2466 (STYLEM_665, A0A077ZP25), Contig4185.g4475 (STYLEM_1533, A0A077ZVV7), Contig16381.g17446 (STYLEM_19403, A0A078B7Q9)
  a long chain fatty alcohol + a 1-acylglycerone 3-phosphate = a 1-O-alkylglycerone 3-phosphate + a long-chain fatty acid + H(+) [RHEA:36171]

Pathway: ether lipid biosynthesis (glycerolipid metabolism) in Stylonychia lemnae.
